CDP-diacylglycerol biosynthesis in Ureibacillus chungkukjangi

Class: Phospholipid metabolism. Proteins placed by automatic annotation (unreviewed entries).

Sub-pathway: CDP-diacylglycerol from sn-glycerol 3-phosphate
Step 3 of 3: phosphatidate cytidylyltransferase (EC 2.7.7.41). Genes: BJ095_12010 (A0A318TJC0)
  a 1,2-diacyl-sn-glycero-3-phosphate + CTP + H(+) = a CDP-1,2-diacyl-sn-glycerol + diphosphate [RHEA:16229]
